Organism: Phyllostachys edulis
Source: MapMan bin assignment (PLAZA 5.0)

Genes assigned to this bin (2):
- PH02Gene09001
- PH02Gene37048

MapMan bin: Protein modification > targeting peptide maturation > mitochondrion > mitochondrial intermediate peptidase (OCT1/MIP)
Identifier: 18.11.2.4
Parent bin: Protein modification > targeting peptide maturation > mitochondrion
